Organism: Solanum tuberosum
Source: MapMan bin assignment (Mercator4 v7, UniTato)

Genes assigned to this bin (1):
- Soltu.DM.10G030310

MapMan bin: 22 > 2 > 1 > 2 > 3 > 4
Identifier: 22.2.1.2.3.4
Parent bin: Vesicle trafficking > retrograde trafficking > Coat protein I (COPI) coatomer machinery > coat protein recruiting > ARF-GTPase activation
